AGORA2 Lachnospiraceae nov ERR2230113: Glycine, serine, alanine, and threonine metabolism
Organism: Lachnospiraceae nov ERR2230113
17 reactions and 32 genes.
Reactions are grouped by the subsystem they have in other AGORA2 strains.

reaction | equation | compartment | EC | gene rule | PMID
ASPKi: aspartate kinase, irreversible | L-aspartate + ATP => 4-Phospho-L-aspartate + ADP | cytoplasm | - | ERR2230113.contigs.RAST.CDS.5315 or ERR2230113.contigs.RAST.CDS.628 | -
ASAD: aspartate-semialdehyde dehydrogenase | L-Aspartate 4-semialdehyde + NADP+ + phosphate <=> 4-Phospho-L-aspartate + H+ + NADPH | cytoplasm | 1.2.1.11 | ERR2230113.contigs.RAST.CDS.5926 | -
CHOLSH: Choline sulfate sulfohydrolase | Choline sulfate + H2O => Choline + H+ + sulfate | cytoplasm | 3.1.6.6 | ERR2230113.contigs.RAST.CDS.5720 or ERR2230113.contigs.RAST.CDS.5651 or ERR2230113.contigs.RAST.CDS.5718 or ERR2230113.contigs.RAST.CDS.1394 or ERR2230113.contigs.RAST.CDS.4080 | -
GHMT2r: Glycine Hydroxymethyltransferase, Reversible | L-serine + 5,6,7,8-Tetrahydrofolate <=> Glycine + H2O + 5,10-Methylenetetrahydrofolate | cytoplasm | 2.1.2.1 | ERR2230113.contigs.RAST.CDS.5713 | -
GCCa: glycine-cleavage complex | Glycine + H+ + Lipoylprotein => S-Aminomethyldihydrolipoylprotein + CO2 | cytoplasm | 1.4.4.2 | ERR2230113.contigs.RAST.CDS.2607 or ERR2230113.contigs.RAST.CDS.2608 | -
GCCb: glycine cleavage complex | S-Aminomethyldihydrolipoylprotein + 5,6,7,8-Tetrahydrofolate => Dihydrolipolprotein + 5,10-Methylenetetrahydrofolate + Ammonium | cytoplasm | 2.1.2.10 | ERR2230113.contigs.RAST.CDS.2609 and ERR2230113.contigs.RAST.CDS.2610 | -
GCCc: glycine-cleavage complex | Dihydrolipolprotein + NAD+ => H+ + Lipoylprotein + NADH | cytoplasm | 1.8.1.4 | ERR2230113.contigs.RAST.CDS.5760 or ERR2230113.contigs.RAST.CDS.2605 or (unknown gene and ERR2230113.contigs.RAST.CDS.2609) or (ERR2230113.contigs.RAST.CDS.2608 and ERR2230113.contigs.RAST.CDS.2607 and ERR2230113.contigs.RAST.CDS.2609) | -
THRAr: Threonine Aldolase | L-threonine <=> Acetaldehyde + Glycine | cytoplasm | 4.1.2.5 | ERR2230113.contigs.RAST.CDS.4566 | -
GLYD: glycerate dehydrogenase | H+ + 3-hydroxypyruvate + NADH <=> D-glycerate + NAD+ | cytoplasm | 1.1.1.29 | ERR2230113.contigs.RAST.CDS.594 | -
GLYDy: Glycerate dehydrogenase (NADP) | H+ + 3-hydroxypyruvate + NADPH <=> D-glycerate + NADP+ | cytoplasm | 1.1.1.79, 1.1.1.81 | ERR2230113.contigs.RAST.CDS.594 | -
HSDx: homoserine dehydrogenase (NADH) | L-homoserine + NAD+ <=> L-Aspartate 4-semialdehyde + H+ + NADH | cytoplasm | 1.1.1.3 | ERR2230113.contigs.RAST.CDS.2858 or ERR2230113.contigs.RAST.CDS.4804 | -
HSDy: homoserine dehydrogenase (NADPH) | L-homoserine + NADP+ <=> L-Aspartate 4-semialdehyde + H+ + NADPH | cytoplasm | 1.1.1.3 | ERR2230113.contigs.RAST.CDS.2858 or ERR2230113.contigs.RAST.CDS.4804 | -
PGCDr: 3-Phospho-D-glycerateNAD+ 2-oxidoreductase | 3-Phospho-D-glycerate + NAD+ <=> 3-phosphonatooxypyruvate(3-) + H+ + NADH | cytoplasm | 1.1.1.95 | ERR2230113.contigs.RAST.CDS.1807 or ERR2230113.contigs.RAST.CDS.1046 or ERR2230113.contigs.RAST.CDS.4234 or ERR2230113.contigs.RAST.CDS.5499 or ERR2230113.contigs.RAST.CDS.5695 or ERR2230113.contigs.RAST.CDS.2103 or ERR2230113.contigs.RAST.CDS.1665 or ERR2230113.contigs.RAST.CDS.5282 or ERR2230113.contigs.RAST.CDS.3544 | -
PSERT: Phosphoserine Transaminase | 3-phosphonatooxypyruvate(3-) + L-glutamate => 2-Oxoglutarate + O-Phospho-L-serine | cytoplasm | 2.6.1.52 | ERR2230113.contigs.RAST.CDS.5498 | -
SERD_D: d_Serine deaminase | D-serine => Ammonium + Pyruvate | cytoplasm | 4.3.1.18 | ERR2230113.contigs.RAST.CDS.868 | -
THRS: Threonine Synthase | H2O + O-phosphonato-L-homoserine(2-) => phosphate + L-threonine | cytoplasm | 4.2.3.1 | ERR2230113.contigs.RAST.CDS.5112 | -
THRD_L: L-Threonine Deaminase | L-threonine => 2-Oxobutanoate + Ammonium | cytoplasm | 4.3.1.19 | ERR2230113.contigs.RAST.CDS.3711 | -